Organism: Zea mays
Source: CornCyc table of 20230103 (computationally predicted pathway/genome database)

Reaction steps:
1. feruloyl-CoA + 16-hydroxypalmitate => coenzyme A + 16-feruloyloxypalmitate (EC 2.3.1.188)
   enzyme: ω-hydroxypalmitate O-feruloyl transferase, encoded by Zm00001eb027660, Zm00001eb146710, Zm00001eb223500, Zm00001eb364060, Zm00001eb366700, Zm00001eb418220

Genes (6): Zm00001eb027660, Zm00001eb146710, Zm00001eb223500, Zm00001eb364060, Zm00001eb366700, Zm00001eb418220

Pathway name: esterified suberin biosynthesis

Identifier: PWY-7120
Pathway class: Metabolic Clusters; Plant Cell Structures
Linked pathways: 16-hydroxypalmitate -> suberin monomers biosynthesis
Evidence in the reference record: experimental
References: PMID 19759341, 19846769, 17259262

Summary (from the reference record of this pathway):
Suberin is a polymeric plant cell wall constituent mainly found in the epidermal tissues of underground plant parts. Suberin consists of two domains, a polyaromatic and a polyaliphatic domain. The polyaromatics are predominately located within the primary cell wall, and the polyaliphatics are located between the primary cell wall and the plasmalemma. The two domains are supposed to be cross-linked. Esterification of the different aliphatic monomers to the aromatic components and glycerol may be an important means of achieving the cross-linking that is required to form a protective hydrophobic polymeric matrix [PMID 19846769].
